L-serine biosynthesis in Clostridium ragsdalei P11

Class: Amino-acid biosynthesis. Proteins placed by automatic annotation (unreviewed entries).

Sub-pathway: L-serine from 3-phospho-D-glycerate
Step 1 of 3: phosphoglycerate dehydrogenase (EC 1.1.1.95); 2-oxoglutarate reductase (EC 1.1.1.399). Genes: CLRAG_16020 (A0A1A6AVU7)
  (2R)-3-phosphoglycerate + NAD(+) = 3-phosphooxypyruvate + NADH + H(+) [RHEA:12641]
  (R)-2-hydroxyglutarate + NAD(+) = 2-oxoglutarate + NADH + H(+) [RHEA:49612]
